MapMan bin: Amino acid metabolism > biosynthesis > aspartate family > aspartate-derived amino acids > methionine > transsulfuration pathway
Species: Dioscorea dumetorum
Database: MapMan bin assignment (PLAZA 5.0)
Identifier: 4.1.2.2.6.1
Parent bin: Amino acid metabolism > biosynthesis > aspartate family > aspartate-derived amino acids > methionine
Child terms with annotated genes: Amino acid metabolism > biosynthesis > aspartate family > aspartate-derived amino acids > methionine > transsulfuration pathway > cystathionine gamma-synthase (2)

Amino acid metabolism > biosynthesis > aspartate family > aspartate-derived amino acids > methionine > transsulfuration pathway > cystathionine gamma-synthase (2):
DDU049G0376 DDU374G0014
